A KEGG organism pathway
Organism: Chlamydia buteonis (Prokaryotes > Bacteria > Chlamydiota > Chlamydia)
Derived from the reference map by orthology, which does not show that the pathway is active here.

Reaction sequence 1
1. 2-Oxoglutarate + Enzyme N6-(lipoyl)lysine => [Dihydrolipoyllysine-residue succinyltransferase] S-succinyldihydrolipoyllysine. 2-Oxoglutarate + Thiamin diphosphate <=> 3-Carboxy-1-hydroxypropyl-ThPP + CO2 (R00621, EC 1.2.4.2). Catalysed by 2-oxoglutarate dehydrogenase E1 component: HBN95_03410. Then: 3-Carboxy-1-hydroxypropyl-ThPP + Enzyme N6-(lipoyl)lysine <=> [Dihydrolipoyllysine-residue succinyltransferase] S-succinyldihydrolipoyllysine + Thiamin diphosphate (R03316, EC 1.2.4.2). Catalysed by 2-oxoglutarate dehydrogenase E1 component: HBN95_03410. Alternatively: 2-Oxoglutarate + Enzyme N6-(lipoyl)lysine <=> [Dihydrolipoyllysine-residue succinyltransferase] S-succinyldihydrolipoyllysine + CO2 (R01700, EC 1.2.4.2). Catalysed by 2-oxoglutarate dehydrogenase E1 component: HBN95_03410.
2. [Dihydrolipoyllysine-residue succinyltransferase] S-succinyldihydrolipoyllysine <=> Succinyl-CoA + Enzyme N6-(dihydrolipoyl)lysine. Succinyl-CoA + Enzyme N6-(dihydrolipoyl)lysine <=> CoA + [Dihydrolipoyllysine-residue succinyltransferase] S-succinyldihydrolipoyllysine (R02570, EC 2.3.1.61). Catalysed by 2-oxoglutarate dehydrogenase E2 component (dihydrolipoamide succinyltransferase): sucB (HBN95_03405), HBN95_04380.
3. Enzyme N6-(dihydrolipoyl)lysine <=> Enzyme N6-(lipoyl)lysine. Enzyme N6-(dihydrolipoyl)lysine + NAD+ <=> Enzyme N6-(lipoyl)lysine + NADH + H+ (R07618, EC 1.8.1.4). Catalysed by dihydrolipoyl dehydrogenase: lpdA (HBN95_00880).
4. Succinyl-CoA <=> Succinate. ATP + Succinate + CoA <=> ADP + Orthophosphate + Succinyl-CoA (R00405, EC 6.2.1.5). Catalysed by succinyl-CoA synthetase alpha subunit: sucD (HBN95_01630); succinyl-CoA synthetase beta subunit: sucC (HBN95_01625).
5. Succinate <=> Fumarate. Quinone + Succinate <=> Hydroquinone + Fumarate (R02164, EC 1.3.5.1). Catalysed by succinate dehydrogenase flavoprotein subunit: sdhA (HBN95_00700); succinate dehydrogenase iron-sulfur subunit: sdhB (HBN95_00705); succinate dehydrogenase cytochrome b subunit: HBN95_00695.
6. Fumarate <=> (S)-Malate. (S)-Malate <=> Fumarate + H2O (R01082, EC 4.2.1.2). Catalysed by fumarate hydratase, class II: fumC (HBN95_01820).
7. (S)-Malate <=> Oxaloacetate. (S)-Malate + NAD+ <=> Oxaloacetate + NADH + H+ (R00342, EC 1.1.1.37). Catalysed by malate dehydrogenase: HBN95_01895.

Reaction sequence 2
1. Pyruvate + Thiamin diphosphate => 2-(alpha-Hydroxyethyl)thiamine diphosphate. Pyruvate + Thiamin diphosphate <=> 2-(alpha-Hydroxyethyl)thiamine diphosphate + CO2 (R00014, EC 1.2.4.1). Catalysed by pyruvate dehydrogenase E1 component subunit alpha: pdhA (HBN95_03115); pyruvate dehydrogenase E1 component subunit beta: HBN95_03120.
2. 2-(alpha-Hydroxyethyl)thiamine diphosphate + Enzyme N6-(lipoyl)lysine <=> [Dihydrolipoyllysine-residue acetyltransferase] S-acetyldihydrolipoyllysine + Thiamin diphosphate (R03270, EC 1.2.4.1). Catalysed by pyruvate dehydrogenase E1 component subunit alpha: pdhA; pyruvate dehydrogenase E1 component subunit beta: HBN95_03120.
3. [Dihydrolipoyllysine-residue acetyltransferase] S-acetyldihydrolipoyllysine <=> Acetyl-CoA + Enzyme N6-(dihydrolipoyl)lysine. Acetyl-CoA + Enzyme N6-(dihydrolipoyl)lysine <=> CoA + [Dihydrolipoyllysine-residue acetyltransferase] S-acetyldihydrolipoyllysine (R02569, EC 2.3.1.12). Catalysed by pyruvate dehydrogenase E2 component (dihydrolipoyllysine-residue acetyltransferase): HBN95_03125.
  Alternative to steps 1-3: Pyruvate => Acetyl-CoA. Pyruvate + CoA + NAD+ <=> Acetyl-CoA + CO2 + NADH + H+ (R00209, EC 1.2.1.104). Catalysed by pyruvate dehydrogenase E1 component subunit alpha: pdhA; pyruvate dehydrogenase E1 component subunit beta: HBN95_03120; dihydrolipoyl dehydrogenase: lpdA; pyruvate dehydrogenase E2 component (dihydrolipoyllysine-residue acetyltransferase): HBN95_03125.
4. Enzyme N6-(dihydrolipoyl)lysine <=> Enzyme N6-(lipoyl)lysine. Reaction R07618 (lpdA), as in step 3 of reaction sequence 1.

Further reactions
  Oxaloacetate => Phosphoenolpyruvate. GTP + Oxaloacetate <=> GDP + Phosphoenolpyruvate + CO2 (R00431, EC 4.1.1.32). Catalysed by phosphoenolpyruvate carboxykinase (GTP): HBN95_00970.
  Oxaloacetate => Phosphoenolpyruvate. ITP + Oxaloacetate <=> IDP + Phosphoenolpyruvate + CO2 (R00726, EC 4.1.1.32). Catalysed by phosphoenolpyruvate carboxykinase (GTP): HBN95_00970.

Compounds on the reference map, across all species
Pyruvate; Acetyl-CoA; 2-Oxoglutarate; Oxaloacetate; Succinate; Thiamin diphosphate; Phosphoenolpyruvate; Succinyl-CoA; Fumarate; (S)-Malate; Citrate; Isocitrate; cis-Aconitate; 2-(alpha-Hydroxyethyl)thiamine diphosphate; Oxalosuccinate; 3-Carboxy-1-hydroxypropyl-ThPP; Enzyme N6-(lipoyl)lysine; Enzyme N6-(dihydrolipoyl)lysine; [Dihydrolipoyllysine-residue succinyltransferase] S-succinyldihydrolipoyllysine; [Dihydrolipoyllysine-residue acetyltransferase] S-acetyldihydrolipoyllysine

The pathway described above: Citrate cycle (TCA cycle) - Chlamydia buteonis
KEGG pathway cbue00020
Class: Metabolism > Carbohydrate metabolism

The citrate cycle (TCA cycle, Krebs cycle) is an important aerobic pathway for the final steps of the oxidation of carbohydrates and fatty acids. The cycle starts with acetyl-CoA, the activated form of acetate, derived from glycolysis and pyruvate oxidation for carbohydrates and from beta oxidation of fatty acids. The two-carbon acetyl group in acetyl-CoA is transferred to the four-carbon compound of oxaloacetate to form the six-carbon compound of citrate. In a series of reactions two carbons in citrate are oxidized to CO2 and the reaction pathway supplies NADH for use in the oxidative phosphorylation and other metabolic processes. The pathway also supplies important precursor metabolites including 2-oxoglutarate. At the end of the cycle the remaining four-carbon part is transformed back to oxaloacetate. According to the genome sequence data, many organisms seem to lack genes for the full cycle, but contain genes for specific segments.

Modules complete in this genome
  Citrate cycle, second carbon oxidation, 2-oxoglutarate => oxaloacetate (M00011)
  Pyruvate oxidation, pyruvate => acetyl-CoA (M00307)

Related pathways
  Glycolysis / Gluconeogenesis; Fatty acid biosynthesis; Oxidative phosphorylation; Alanine, aspartate and glutamate metabolism; Valine, leucine and isoleucine degradation; D-Amino acid metabolism; Glyoxylate and dicarboxylate metabolism
